EMBL GEMs Paracoccus contaminans RKI 16 01929T LMG 29738T CCM 8701T CIP 111112T: Glycine, serine, alanine, and threonine metabolism
Organism: Paracoccus contaminans RKI 16 01929T LMG 29738T CCM 8701T CIP 111112T
3 reactions and 3 genes.
The model file names no subsystems; reactions are grouped by the subsystem or pathway that their identifiers have in BiGG, VMH, KEGG or MetaCyc, so a group may be only a fragment of its pathway.

- L-Homoserine + NAD+ ⇌ L-Aspartate 4-semialdehyde + H+ + NADH in the cytosol. HSDx (EC 1.1.1.3), encoded by WP_085378587.1.
- L-Allo-threonine → Acetaldehyde + Glycine in the cytosol. L-allo-Threonine Aldolase (EC 4.1.2.5), encoded by WP_085377779.1 or WP_085378539.1.
- L-Threonine → Acetaldehyde + Glycine in the cytosol. Threonine aldolase (EC 4.1.2.5), encoded by WP_085377779.1 or WP_085378539.1.

Genes: WP_085378587.1, WP_085377779.1, WP_085378539.1